# glysoja_006330 targets

Organism: Glycine soja
Source: PlantRegMap
Method: promoter motif matches that lie in conserved elements or pass the FunTFBS conservation filter

Targets with a functional binding site (FunTFBS) (45):
glysoja_026278, glysoja_017606, glysoja_043285, glysoja_020504, glysoja_020662, glysoja_010597, glysoja_029670, glysoja_010510, glysoja_029242, glysoja_046516, glysoja_005783, glysoja_009189, glysoja_000733, glysoja_015630, glysoja_009256, glysoja_037611, glysoja_037217, glysoja_027937, glysoja_035131, glysoja_037904, glysoja_032129, glysoja_047993, glysoja_006149, glysoja_029870, glysoja_047503,
glysoja_038266, glysoja_014108, glysoja_014099, glysoja_044622, glysoja_016509, glysoja_027899, glysoja_017397, glysoja_021234, glysoja_000438, glysoja_021249, glysoja_025645, glysoja_005036, glysoja_036933, glysoja_011973, glysoja_008641, glysoja_006322, glysoja_035455, glysoja_010721, glysoja_042123, glysoja_004305

Targets with a motif in a conserved element (107):
glysoja_000283, glysoja_000489, glysoja_000933, glysoja_001258, glysoja_001348, glysoja_002017, glysoja_002144, glysoja_002596, glysoja_002940, glysoja_002964, glysoja_002972, glysoja_003010, glysoja_003014, glysoja_003131, glysoja_003160, glysoja_003180, glysoja_003485, glysoja_003744, glysoja_003947, glysoja_005596, glysoja_005744, glysoja_006176, glysoja_006340, glysoja_006922, glysoja_007624,
glysoja_007625, glysoja_007974, glysoja_008543, glysoja_009125, glysoja_009417, glysoja_009574, glysoja_009842, glysoja_010076, glysoja_010252, glysoja_010528, glysoja_010975, glysoja_011503, glysoja_011584, glysoja_012036, glysoja_012784, glysoja_012785, glysoja_012830, glysoja_012847, glysoja_013490, glysoja_014101, glysoja_014931, glysoja_015790, glysoja_016391, glysoja_016876, glysoja_017062,
glysoja_018850, glysoja_019096, glysoja_020330, glysoja_020380, glysoja_020611, glysoja_020620, glysoja_021105, glysoja_021668, glysoja_021789, glysoja_021805, glysoja_021866, glysoja_022290, glysoja_022303, glysoja_023890, glysoja_024899, glysoja_025281, glysoja_026080, glysoja_026822, glysoja_026945, glysoja_027011, glysoja_029219, glysoja_029298, glysoja_030167, glysoja_030815, glysoja_031001,
glysoja_031953, glysoja_032309, glysoja_032339, glysoja_032744, glysoja_033919, glysoja_034437, glysoja_034486, glysoja_034808, glysoja_034900, glysoja_036372, glysoja_036408, glysoja_036695, glysoja_037747, glysoja_037811, glysoja_038721, glysoja_040287, glysoja_040799, glysoja_041245, glysoja_041624, glysoja_041940, glysoja_042006, glysoja_042011, glysoja_042183, glysoja_043591, glysoja_044788,
glysoja_045338, glysoja_045601, glysoja_045786, glysoja_046741, glysoja_047984, glysoja_048028, glysoja_050174
